L-serine biosynthesis in Candidatus Kinetoplastidibacterium desouzai TCC079E

Class: Amino-acid biosynthesis. Proteins placed by automatic annotation (unreviewed entries).

Sub-pathway: L-serine from 3-phospho-D-glycerate
Step 2 of 3: phosphoserine transaminase (EC 2.6.1.52). Genes: serC (CDSE_0702, M1LS60)
  O-phospho-L-serine + 2-oxoglutarate = 3-phosphooxypyruvate + L-glutamate [RHEA:14329]
  4-(phosphooxy)-L-threonine + 2-oxoglutarate = (R)-3-hydroxy-2-oxo-4-phosphooxybutanoate + L-glutamate [RHEA:16573]
